# Protein translocation > mitochondrion > inner mitochondrion membrane presequence-dependent insertion system

Organism: Brassica rapa
Source: MapMan bin assignment (PLAZA 5.0)

Protein translocation > mitochondrion > inner mitochondrion membrane presequence-dependent insertion system > membrane insertase (Oxa1) (3):
- BraA02t09128Z
- BraA03t11780Z
- BraA06t25816Z

Identifier: 23.2.5
Parent bin: Protein translocation > mitochondrion
Child terms with annotated genes: Protein translocation > mitochondrion > inner mitochondrion membrane presequence-dependent insertion system > membrane insertase (Oxa1) (3)
